# C5-Branched dibasic acid metabolism - Eurypyga helias (sunbittern)
KEGG pathway ehs00660
Organism: Eurypyga helias (sunbittern) (Eukaryotes > Animals > Birds > other Neoaves)
Projected from a reference pathway through KEGG orthologs, so not all of it need apply to this organism.
Class: Metabolism > Carbohydrate metabolism

[Reactions]
- cis-Aconitate => Itaconate. cis-Aconitate <=> Itaconate + CO2 (R02243, EC 4.1.1.6). Catalysed by aconitate decarboxylase: ACOD1 (104509264), 104516636.
- (3S)-Citramalyl-CoA <=> Pyruvate. (3S)-Citramalyl-CoA <=> Acetyl-CoA + Pyruvate (R00237, EC 4.1.3.25). Catalysed by (S)-citramalyl-CoA lyase: CLYBL (104517280).
